A KEGG organism pathway
Organism: Poecilia latipinna (sailfin molly) (Eukaryotes > Animals > Fishes > other Teleostei)
Genes are placed on KEGG's reference pathway by orthology. The organism may not use every step.

Reactions:
L-Selenocysteine => L-Alanine + Hydrogen selenide. L-Selenocysteine + Reduced acceptor <=> Hydrogen selenide + L-Alanine + Acceptor (R03599, EC 4.4.1.16). Catalysed by selenocysteine lyase: scly (106959718).
Hydrogen selenide => Selenophosphoric acid. ATP + Hydrogen selenide + H2O <=> AMP + Selenophosphoric acid + Orthophosphate (R03595, EC 2.7.9.3). Catalysed by selenide, water dikinase: sephs3 (106955714), sephs1 (106963686).
O-Phosphoseryl-tRNA(Sec) + Selenophosphoric acid => L-Selenocysteinyl-tRNA(Sec). O-Phosphoseryl-tRNA(Sec) + Selenophosphoric acid + H2O <=> L-Selenocysteinyl-tRNA(Sec) + 2 Orthophosphate (R08224, EC 2.9.1.2). Catalysed by O-phospho-L-seryl-tRNASec:L-selenocysteinyl-tRNA synthase: sepsecs (106946580).
Selenate => Adenylyl selenate. ATP + Selenate <=> Diphosphate + Adenylyl selenate (R04929, EC 2.7.7.4). Catalysed by 3'-phosphoadenosine 5'-phosphosulfate synthase: 106947672, papss1 (106958170).
Se-Methyl-L-selenocysteine => Methaneselenol. Se-Methyl-L-selenocysteine + H2O <=> Pyruvate + Ammonia + Methaneselenol (R09366, EC 4.4.1.1, 4.4.1.13). Catalysed by kynurenine---oxoglutarate transaminase / cysteine-S-conjugate beta-lyase / glutamine---phenylpyruvate transaminase: ccbl2 (106948761), kyat1 (106964900); cystathionine gamma-lyase: cth (106948184).
Se-Methyl-L-selenocysteine => Methylselenopyruvate. Se-Methyl-L-selenocysteine + 4-Methylthio-2-oxobutanoic acid <=> Methylselenopyruvate + L-Methionine (R09373, EC 2.6.1.-). Catalysed by kynurenine---oxoglutarate transaminase / cysteine-S-conjugate beta-lyase / glutamine---phenylpyruvate transaminase: ccbl2, kyat1.
L-Selenocystathionine => Selenohomocysteine. L-Selenocystathionine + H2O <=> Selenohomocysteine + Ammonia + Pyruvate (R04941, EC 4.4.1.13). Catalysed by kynurenine---oxoglutarate transaminase / cysteine-S-conjugate beta-lyase / glutamine---phenylpyruvate transaminase: ccbl2, kyat1.
Selenohomocysteine => L-Selenomethionine. Selenohomocysteine + 5-Methyltetrahydropteroyltri-L-glutamate <=> L-Selenomethionine + Tetrahydropteroyltri-L-glutamate (R09365, EC 2.1.1.13). Catalysed by 5-methyltetrahydrofolate--homocysteine methyltransferase: mtr (106936480).
L-Selenomethionine => Methaneselenol. L-Selenomethionine + H2O <=> Methaneselenol + Ammonia + 2-Oxobutanoate (R04770, EC 4.4.1.1). Catalysed by cystathionine gamma-lyase: cth.
L-Selenomethionine => Selenomethionyl-tRNA(Met). ATP + L-Selenomethionine + tRNA(Met) <=> AMP + Diphosphate + Selenomethionyl-tRNA(Met) (R04773, EC 6.1.1.10). Catalysed by methionyl-tRNA synthetase: mars2 (106949975), mars1 (106956552).
Selenite => Hydrogen selenide. Hydrogen selenide + 3 NADP+ + 3 H2O <=> Selenite + 3 NADPH + 5 H+ (R03596, EC 1.8.1.9). Catalysed by thioredoxin reductase (NADPH): txnrd2.2 (106938430), txnrd3 (106955161).
L-Seryl-tRNA(Sec) => O-Phosphoseryl-tRNA(Sec). L-Seryl-tRNA(Sec) + ATP <=> O-Phosphoseryl-tRNA(Sec) + ADP (R08223, EC 2.7.1.164). Catalysed by O-phosphoseryl-tRNA(Sec) kinase: pstk (106951748).
Methylselenic acid => Methaneselenol. 2 NADPH + 2 H+ + Methylselenic acid <=> 2 NADP+ + 2 H2O + Methaneselenol (R09372, EC 1.8.1.9). Catalysed by thioredoxin reductase (NADPH): txnrd2.2, txnrd3.

This pathway is Selenocompound metabolism - Poecilia latipinna (sailfin molly).
KEGG pathway plai00450
Class: Metabolism > Metabolism of other amino acids
